A KEGG organism pathway
Organism: Bosea vaviloviae (Prokaryotes > Bacteria > Alphaproteobacteria > Allobosea)
The steps and any description are KEGG's general ones. This genome's genes are matched to them by orthology.

[Reactions]
* L-Aspartate => 4-Phospho-L-aspartate. ATP + L-Aspartate <=> ADP + 4-Phospho-L-aspartate (R00480, EC 2.7.2.4). Catalysed by aspartate kinase: BHK69_16335.
* Sulfate => Adenylyl sulfate. ATP + Sulfate <=> Diphosphate + Adenylyl sulfate (R00529, EC 2.7.7.4). Catalysed by bifunctional enzyme CysN/CysC: BHK69_25855; sulfate adenylyltransferase subunit 1: BHK69_17885; sulfate adenylyltransferase subunit 2: BHK69_25860, BHK69_17880.
* Pyruvate + L-Aspartate 4-semialdehyde => (2S,4S)-4-Hydroxy-2,3,4,5-tetrahydrodipicolinate. L-Aspartate 4-semialdehyde + Pyruvate <=> (2S,4S)-4-Hydroxy-2,3,4,5-tetrahydrodipicolinate + H2O (R10147, EC 4.3.3.7). Catalysed by 4-hydroxy-tetrahydrodipicolinate synthase: BHK69_08240, BHK69_17435, BHK69_08950, BHK69_27370, BHK69_00595, BHK69_23795, BHK69_06195, BHK69_28600, BHK69_28605, BHK69_16675.
* (2S,4S)-4-Hydroxy-2,3,4,5-tetrahydrodipicolinate => 2,3,4,5-Tetrahydrodipicolinate. 2,3,4,5-Tetrahydrodipicolinate + NAD+ + H2O <=> (2S,4S)-4-Hydroxy-2,3,4,5-tetrahydrodipicolinate + NADH + H+ (R04198, EC 1.17.1.8). Catalysed by 4-hydroxy-tetrahydrodipicolinate reductase: BHK69_26585, BHK69_09460.
* (2S,4S)-4-Hydroxy-2,3,4,5-tetrahydrodipicolinate => 2,3,4,5-Tetrahydrodipicolinate. 2,3,4,5-Tetrahydrodipicolinate + NADP+ + H2O <=> (2S,4S)-4-Hydroxy-2,3,4,5-tetrahydrodipicolinate + NADPH + H+ (R04199, EC 1.17.1.8). Catalysed by 4-hydroxy-tetrahydrodipicolinate reductase: BHK69_26585, BHK69_09460.

[Other genes on the map]
* BHK69_03820: aspartate-semialdehyde dehydrogenase [K00133; EC 1.2.1.11]

Name of this pathway: Monobactam biosynthesis - Bosea vaviloviae
KEGG pathway bvv00261
Class: Metabolism > Biosynthesis of other secondary metabolites
